Organism: Nitrospira lenta. Proteins placed by automatic annotation (unreviewed entries).

Member: cysteine desulfurase (EC 2.8.1.7). Genes: iscS (NITLEN_20598, A0A330L548)
  (sulfur carrier)-H + L-cysteine = (sulfur carrier)-SH + L-alanine [RHEA:43892]

Pathway: iron-sulfur cluster biosynthesis (cofactor biosynthesis) in Nitrospira lenta.
